One subsystem of AGORA2 Lachnobacterium bovis AE2004, a genome-scale metabolic model of Lachnobacterium bovis AE2004, version 2.01: 10 reactions and 7 genes.
Reactions are grouped by the subsystem they have in other AGORA2 strains.

1. acyl-carrier protein synthase, EC 2.7.8.7
   apoprotein + CoA => acyl carrier protein + H+ + adenosine 3,5-bismonophosphate(4-)  (cytoplasm)

2. 3-methyl-2-oxobutanoate hydroxymethyltransferase, EC 2.1.2.11
   3-methyl-2-oxobutanoate + H2O + 5,10-Methylenetetrahydrofolate => 2-Dehydropantoate + 5,6,7,8-Tetrahydrofolate  (cytoplasm)
   Genes: Lachnobacterium_bovis_AE2004__.RAST.CDS.1344

3. 2 dehydropantoate 2 reductase, EC 1.1.1.169
   2-Dehydropantoate + H+ + NADPH <=> NADP+ + (R)-Pantoate  (cytoplasm)
   Genes: Lachnobacterium_bovis_AE2004__.RAST.CDS.1208

4. pantothenate synthase, EC 6.3.2.1
   beta-alanine + ATP + (R)-Pantoate => AMP + H+ + (R)-Pantothenate + Diphosphate  (cytoplasm)
   Genes: Lachnobacterium_bovis_AE2004__.RAST.CDS.1345

5. Pantothenate Kinase, EC 2.7.1.33
   ATP + (R)-Pantothenate => D-4-Phosphopantothenate + ADP + H+  (cytoplasm)
   Genes: Lachnobacterium_bovis_AE2004__.RAST.CDS.2730

6. Phosphopantothenate-Cysteine Ligase, EC 6.3.2.-, 6.3.2.5
   D-4-Phosphopantothenate + ATP + L-cysteine => N-((R)-4-Phosphopantothenoyl)-L-cysteine + AMP + H+ + Diphosphate  (cytoplasm)
   Genes: Lachnobacterium_bovis_AE2004__.RAST.CDS.1400

7. Phosphopantothenoylcysteine Decarboxylase, EC 4.1.1.36
   N-((R)-4-Phosphopantothenoyl)-L-cysteine + H+ => CO2 + Pantetheine 4-phosphate  (cytoplasm)
   Genes: Lachnobacterium_bovis_AE2004__.RAST.CDS.1400 and Lachnobacterium_bovis_AE2004__.RAST.CDS.1400

8. Phosphopantetheine Adenylyltransferase (Ec 2.7.7.3)
   ATP + H+ + Pantetheine 4-phosphate => Dephospho-CoA + Diphosphate  (cytoplasm)
   Genes: Lachnobacterium_bovis_AE2004__.RAST.CDS.2167

9. Dephospho Coenzyme A Kinase, EC 2.7.1.24
   ATP + Dephospho-CoA => ADP + CoA + H+  (cytoplasm)
   Genes: Lachnobacterium_bovis_AE2004__.RAST.CDS.2545

10. (R)-4-Phosphopantothenate:L-Cysteine Ligase Ec:6.3.2.5
   D-4-Phosphopantothenate + CTP + L-cysteine => N-((R)-4-Phosphopantothenoyl)-L-cysteine + CMP + H+ + Diphosphate  (cytoplasm)
   Genes: Lachnobacterium_bovis_AE2004__.RAST.CDS.1400

Genes: Lachnobacterium_bovis_AE2004__.RAST.CDS.2545, Lachnobacterium_bovis_AE2004__.RAST.CDS.1208, Lachnobacterium_bovis_AE2004__.RAST.CDS.1344, Lachnobacterium_bovis_AE2004__.RAST.CDS.1345, Lachnobacterium_bovis_AE2004__.RAST.CDS.2730, Lachnobacterium_bovis_AE2004__.RAST.CDS.1400, Lachnobacterium_bovis_AE2004__.RAST.CDS.2167

Subsystem: CoA synthesis